A KEGG organism pathway
Organism: Anopheles stephensi (Asian malaria mosquito) (Eukaryotes > Animals > Insects > Diptera)
Genes are placed on KEGG's reference pathway by orthology. The organism may not use every step.

## Reaction sequence 1
Step 1: Uracil <=> 5,6-Dihydrouracil. 5,6-Dihydrouracil + NADP+ <=> Uracil + NADPH + H+ (R00978, EC 1.3.1.2). Catalysed by dihydropyrimidine dehydrogenase (NADP+): su(r) (118503252).
Step 2: 5,6-Dihydrouracil <=> 3-Ureidopropionate. 5,6-Dihydrouracil + H2O <=> 3-Ureidopropionate (R02269, EC 3.5.2.2). Catalysed by dihydropyrimidinase: CRMP (118508529).
Step 3: 3-Ureidopropionate => beta-Alanine. 3-Ureidopropionate + H2O <=> beta-Alanine + CO2 + Ammonia (R00905, EC 3.5.1.6). Catalysed by beta-ureidopropionase: 118511021.
Step 4: New starting compound: Thymine <=> (R)-5,6-Dihydrothymine. (R)-5,6-Dihydrothymine + NADP+ <=> Thymine + NADPH + H+ (R01415, EC 1.3.1.2). Catalysed by dihydropyrimidine dehydrogenase (NADP+): su(r).
Step 5: (R)-5,6-Dihydrothymine <=> (R)-3-Ureidoisobutyrate. (R)-5,6-Dihydrothymine + H2O <=> (R)-3-Ureidoisobutyrate (R03055, EC 3.5.2.2). Catalysed by dihydropyrimidinase: CRMP.
Step 6: (R)-3-Ureidoisobutyrate => (R)-3-Amino-2-methylpropanoate. (R)-3-Ureidoisobutyrate + H2O <=> (R)-3-Amino-2-methylpropanoate + CO2 + Ammonia (R04666, EC 3.5.1.6). Catalysed by beta-ureidopropionase: 118511021.

## Reaction sequence 2
Step 1: UDP => dUDP. dUDP + Thioredoxin disulfide + H2O <=> Thioredoxin + UDP (R02018, EC 1.17.4.1). Catalysed by ribonucleoside-diphosphate reductase subunit M1: RnrL (118511057); ribonucleoside-diphosphate reductase subunit M2: RnrS (118513289).
Step 2: dUDP <=> dUTP. ATP + dUDP <=> ADP + dUTP (R02331, EC 2.7.4.6). Catalysed by nucleoside-diphosphate kinase: nmdyn-D6 (118509776), awd (118511400).
Step 3: dUTP => dUMP. dUTP + H2O <=> dUMP + Diphosphate (R02100, EC 3.6.1.23). Catalysed by dUTP diphosphatase: dUTPase (118511127).
Step 4: dUMP => dTMP. dUMP + 5,10-Methylenetetrahydrofolate <=> Dihydrofolate + dTMP (R02101, EC 2.1.1.45). Catalysed by thymidylate synthase: 118508088.
Step 5: dTMP => dTDP. ATP + dTMP <=> ADP + dTDP (R02094, EC 2.7.4.9). Catalysed by dTMP kinase: 118512017.
Step 6: dTDP <=> dTTP. ATP + dTDP <=> ADP + dTTP (R02093, EC 2.7.4.6). Catalysed by nucleoside-diphosphate kinase: nmdyn-D6, awd.

## Reaction sequence 3
Step 1: UMP <=> UDP. ATP + UMP <=> ADP + UDP (R00158, EC 2.7.4.14). Catalysed by UMP-CMP kinase: Dak1 (118502739).
Step 2: UDP <=> UTP. ATP + UDP <=> ADP + UTP (R00156, EC 2.7.4.6). Catalysed by nucleoside-diphosphate kinase: nmdyn-D6, awd.
Step 3: UTP => CTP. ATP + UTP + Ammonia <=> ADP + Orthophosphate + CTP (R00571, EC 6.3.4.2). Catalysed by CTP synthase: Ctps (118511641). Alternatively: ATP + UTP + L-Glutamine + H2O <=> ADP + Orthophosphate + CTP + L-Glutamate (R00573, EC 6.3.4.2). Catalysed by CTP synthase: Ctps.
Step 4: CTP <=> CDP. ATP + CDP <=> ADP + CTP (R00570, EC 2.7.4.6). Catalysed by nucleoside-diphosphate kinase: nmdyn-D6, awd.

## Reaction sequence 4
Step 1: ADP => dADP. dADP + Thioredoxin disulfide + H2O <=> Thioredoxin + ADP (R02017, EC 1.17.4.1). Catalysed by ribonucleoside-diphosphate reductase subunit M1: RnrL; ribonucleoside-diphosphate reductase subunit M2: RnrS.
Step 2: dADP => dATP. ATP + dADP <=> ADP + dATP (R01137, EC 2.7.4.6). Catalysed by nucleoside-diphosphate kinase: nmdyn-D6, awd.
Step 3: New starting compound: GDP => dGDP. dGDP + Thioredoxin disulfide + H2O <=> GDP + Thioredoxin (R02019, EC 1.17.4.1). Catalysed by ribonucleoside-diphosphate reductase subunit M1: RnrL; ribonucleoside-diphosphate reductase subunit M2: RnrS.
Step 4: dGDP => dGTP. ATP + dGDP <=> ADP + dGTP (R01857, EC 2.7.4.6). Catalysed by nucleoside-diphosphate kinase: nmdyn-D6, awd.
Step 5: New starting compound: CDP => dCDP. dCDP + Thioredoxin disulfide + H2O <=> Thioredoxin + CDP (R02024, EC 1.17.4.1). Catalysed by ribonucleoside-diphosphate reductase subunit M1: RnrL; ribonucleoside-diphosphate reductase subunit M2: RnrS.
Step 6: dCDP <=> dCTP. ATP + dCDP <=> ADP + dCTP (R02326, EC 2.7.4.6). Catalysed by nucleoside-diphosphate kinase: nmdyn-D6, awd.
Step 7: New starting compound: UDP => dUDP. Reaction R02018 (RnrL, RnrS), as in step 1 of reaction sequence 2.
Step 8: dUDP <=> dUTP. Reaction R02331 (nmdyn-D6, awd), as in step 2 of reaction sequence 2.

## Reaction sequence 5
Step 1: L-Glutamine => Carbamoyl phosphate. 2 ATP + L-Glutamine + HCO3- + H2O <=> 2 ADP + Orthophosphate + L-Glutamate + Carbamoyl phosphate (R00575, EC 6.3.5.5). Catalysed by carbamoyl-phosphate synthase / aspartate carbamoyltransferase / dihydroorotase: rudimentary (118504021).
Step 2: Carbamoyl phosphate => N-Carbamoyl-L-aspartate. Carbamoyl phosphate + L-Aspartate <=> Orthophosphate + N-Carbamoyl-L-aspartate (R01397, EC 2.1.3.2). Catalysed by carbamoyl-phosphate synthase / aspartate carbamoyltransferase / dihydroorotase: rudimentary.
Step 3: N-Carbamoyl-L-aspartate <=> (S)-Dihydroorotate. (S)-Dihydroorotate + H2O <=> N-Carbamoyl-L-aspartate (R01993, EC 3.5.2.3). Catalysed by carbamoyl-phosphate synthase / aspartate carbamoyltransferase / dihydroorotase: rudimentary.
Step 4: (S)-Dihydroorotate <=> Orotate. (S)-Dihydroorotate + Quinone <=> Orotate + Hydroquinone (R01868, EC 1.3.5.2). Catalysed by dihydroorotate dehydrogenase: Dhod (118505534).
Step 5: Orotate + 5-Phospho-alpha-D-ribose 1-diphosphate <=> Orotidine 5'-phosphate. Orotidine 5'-phosphate + Diphosphate <=> Orotate + 5-Phospho-alpha-D-ribose 1-diphosphate (R01870, EC 2.4.2.10). Catalysed by uridine monophosphate synthetase: 118502990, 118508098.
Step 6: Orotidine 5'-phosphate => UMP. Orotidine 5'-phosphate <=> UMP + CO2 (R00965, EC 4.1.1.23). Catalysed by uridine monophosphate synthetase: 118502990, 118508098.

## Further reactions
  UMP => Uridine. UMP + H2O <=> Uridine + Orthophosphate (R00963, EC 3.1.3.5). Catalysed by 5'-nucleotidase: 118510148, Nt5b (118510709); 5'-nucleotidase: 118507050.
  Uridine => UMP. ATP + Uridine <=> ADP + UMP (R00964, EC 2.7.1.48). Catalysed by uridine kinase: Uck (118502531), l(2)k01209 (118511954).
  Uracil <=> Pseudouridine 5'-phosphate. Uracil + D-Ribose 5-phosphate <=> Pseudouridine 5'-phosphate + H2O (R01055, EC 4.2.1.70). Catalysed by pseudouridylate synthase / pseudouridine kinase: 118502591.
  Uridine => UMP. UTP + Uridine <=> UDP + UMP (R00967). Catalysed by uridine kinase: Uck, l(2)k01209.
  Uridine => UMP. GTP + Uridine <=> GDP + UMP (R00968, EC 2.7.1.48). Catalysed by uridine kinase: Uck, l(2)k01209.
  Uridine => UMP. ITP + Uridine <=> IDP + UMP (R00970). Catalysed by uridine kinase: Uck, l(2)k01209.
  Uridine <=> Uracil. Uridine + Orthophosphate <=> Uracil + alpha-D-Ribose 1-phosphate (R01876, EC 2.4.2.3). Catalysed by uridine phosphorylase: 118512672.
  Uridine => UMP. dGTP + Uridine <=> dGDP + UMP (R01880). Catalysed by uridine kinase: Uck, l(2)k01209.
  Uridine => UMP. dTTP + Uridine <=> dTDP + UMP (R02097). Catalysed by uridine kinase: Uck, l(2)k01209.
  Uridine => UMP. dCTP + Uridine <=> dCDP + UMP (R02327). Catalysed by uridine kinase: Uck, l(2)k01209.
  Uridine => UMP. dUTP + Uridine <=> dUDP + UMP (R02332). Catalysed by uridine kinase: Uck, l(2)k01209.
  UDP => UMP. UDP + H2O <=> UMP + Orthophosphate (R00155, EC 3.6.1.6). Catalysed by ectonucleoside triphosphate diphosphohydrolase 5/6: NTPase (118514631); soluble calcium-activated nucleotidase 1: 118507950.
  dUMP => dUDP. ATP + dUMP <=> ADP + dUDP (R02098, EC 2.7.4.9). Catalysed by dTMP kinase: 118512017.
  dUMP => Deoxyuridine. dUMP + H2O <=> Deoxyuridine + Orthophosphate (R02102, EC 3.1.3.5, 3.1.3.89). Catalysed by 5'-nucleotidase: 118510148, Nt5b; 5'-deoxynucleotidase: 118511122; 5'-nucleotidase: 118507050.
  Deoxyuridine => dUMP. ATP + Deoxyuridine <=> ADP + dUMP (R02099, EC 2.7.1.145). Catalysed by deoxynucleoside kinase: 118505597, 118516567.
  Deoxyuridine <=> Uracil. Deoxyuridine + Orthophosphate <=> Uracil + 2-Deoxy-D-ribose 1-phosphate (R02484, EC 2.4.2.3). Catalysed by uridine phosphorylase: 118512672.
  dTMP => Thymidine. dTMP + H2O <=> Thymidine + Orthophosphate (R01569, EC 3.1.3.5, 3.1.3.89). Catalysed by 5'-nucleotidase: 118510148, Nt5b; 5'-deoxynucleotidase: 118511122; 5'-nucleotidase: 118507050.
  Thymidine => dTMP. ATP + Thymidine <=> ADP + dTMP (R01567, EC 2.7.1.145). Catalysed by deoxynucleoside kinase: 118505597, 118516567.
  Cytidine => CMP. ATP + Cytidine <=> ADP + CMP (R00513, EC 2.7.1.48). Catalysed by uridine kinase: Uck, l(2)k01209.
  CMP => Cytidine. CMP + H2O <=> Cytidine + Orthophosphate (R00511, EC 3.1.3.5, 3.1.3.91). Catalysed by 5'-nucleotidase: 118510148, Nt5b; 5'-nucleotidase: 118507050; 7-methylguanosine nucleotidase: cN-IIIB (118503442).
  Cytidine => CMP. UTP + Cytidine <=> UDP + CMP (R00516). Catalysed by uridine kinase: Uck, l(2)k01209.
  CMP <=> CDP. ATP + CMP <=> ADP + CDP (R00512, EC 2.7.4.14). Catalysed by UMP-CMP kinase: Dak1.
  dCMP => dUMP. dCMP + H2O <=> dUMP + Ammonia (R01663, EC 3.5.4.12). Catalysed by dCMP deaminase: 118513693.
  dCMP => Deoxycytidine. dCMP + H2O <=> Deoxycytidine + Orthophosphate (R01664, EC 3.1.3.5, 3.1.3.89). Catalysed by 5'-nucleotidase: 118510148, Nt5b; 5'-deoxynucleotidase: 118511122; 5'-nucleotidase: 118507050.
  Deoxycytidine => dCMP. ATP + Deoxycytidine <=> ADP + dCMP (R01666, EC 2.7.1.145). Catalysed by deoxynucleoside kinase: 118505597, 118516567.
  dCMP <=> dCDP. ATP + dCMP <=> ADP + dCDP (R01665, EC 2.7.4.14). Catalysed by UMP-CMP kinase: Dak1.
  2'-Deoxy-5-hydroxymethylcytidine-5'-diphosphate => 2'-Deoxy-5-hydroxymethylcytidine-5'-triphosphate. 2'-Deoxy-5-hydroxymethylcytidine-5'-diphosphate + ATP <=> 2'-Deoxy-5-hydroxymethylcytidine-5'-triphosphate + ADP (R00139, EC 2.7.4.6). Catalysed by nucleoside-diphosphate kinase: nmdyn-D6, awd.
  Deoxycytidine => Deoxyuridine. Deoxycytidine + H2O <=> Deoxyuridine + Ammonia (R02485, EC 3.5.4.5). Catalysed by cytidine deaminase: 118510725.
  Cytidine => CMP. GTP + Cytidine <=> GDP + CMP (R00517, EC 2.7.1.48). Catalysed by uridine kinase: Uck, l(2)k01209.
  Cytidine => CMP. dATP + Cytidine <=> dADP + CMP (R01548). Catalysed by uridine kinase: Uck, l(2)k01209.
  Cytidine => Uridine. Cytidine + H2O <=> Uridine + Ammonia (R01878, EC 3.5.4.5). Catalysed by cytidine deaminase: 118510725.
  Cytidine => CMP. dGTP + Cytidine <=> dGDP + CMP (R02091). Catalysed by uridine kinase: Uck, l(2)k01209.
  Cytidine => CMP. dCTP + Cytidine <=> dCDP + CMP (R02371). Catalysed by uridine kinase: Uck, l(2)k01209.
  Cytidine => CMP. dUTP + Cytidine <=> dUDP + CMP (R02372). Catalysed by uridine kinase: Uck, l(2)k01209.
  P1,P4-Bis(5'-uridyl) tetraphosphate => UTP. P1,P4-Bis(5'-uridyl) tetraphosphate + H2O <=> UTP + UMP (R00969, EC 3.6.1.17). Catalysed by bis(5'-nucleosidyl)-tetraphosphatase: Apf (118509891).
  Pseudouridine => Pseudouridine 5'-phosphate. ATP + Pseudouridine <=> ADP + Pseudouridine 5'-phosphate (R03315, EC 2.7.1.83). Catalysed by pseudouridylate synthase / pseudouridine kinase: 118502591.

## Compounds on the reference map, across all species
UDP; DNA; RNA; CMP; CTP; L-Glutamine; UTP; Urea; beta-Alanine; UMP; Uracil; CDP; 5-Phospho-alpha-D-ribose 1-diphosphate; Carbamoyl phosphate; Thymine; Thymidine; 3-Oxopropanoate; dCMP; Orotate; Uridine; (S)-Dihydroorotate; dTDP; dTMP; dUMP; Cytosine; Malonate; 5,6-Dihydrouracil; N-Carbamoyl-L-aspartate; dCTP; dTTP; dUTP; Cytidine; Deoxyuridine; 2-Deoxy-D-ribose 1-phosphate; dCDP; Barbiturate; Deoxycytidine; 3-Hydroxypropanoate; Orotidine 5'-phosphate; Pseudouridine 5'-phosphate; (R)-3-Amino-2-methylpropanoate; dUDP; 3'-UMP; Carbamate; Pseudouridine; Methylmalonate; 2',3'-Cyclic CMP; 2',3'-Cyclic UMP; 5-Methylcytosine; 3-Ureidopropionate; 5-Hydroxymethyldeoxycytidylate; 5-Methylbarbiturate; 3'-CMP; P1,P4-Bis(5'-uridyl) tetraphosphate; 2'-Deoxy-5-hydroxymethylcytidine-5'-diphosphate; 2'-Deoxy-5-hydroxymethylcytidine-5'-triphosphate; 3-Oxo-3-ureidopropanoate; (Z)-3-Ureidoacrylate peracid; (Z)-3-Peroxyaminoacrylate; Aminoacrylate; Ureidoacrylate; 3-Oxo-3-ureidoisobutyrate; (R)-5,6-Dihydrothymine; (R)-3-Ureidoisobutyrate

This pathway is Pyrimidine metabolism - Anopheles stephensi (Asian malaria mosquito).
KEGG pathway aste00240
Class: Metabolism > Nucleotide metabolism

## Modules complete in this genome
  Pyrimidine degradation, uracil => beta-alanine, thymine => 3-aminoisobutanoate (M00046)
  Pyrimidine ribonucleotide biosynthesis, UMP => UDP/UTP,CDP/CTP (M00052)
  Deoxyribonucleotide biosynthesis, ADP/GDP/CDP/UDP => dATP/dGTP/dCTP/dUTP (M00053)
  Pyrimidine deoxyribonucleotide biosynthesis, UDP => dTTP (M00938)

## Related pathways
  Pentose phosphate pathway; Arginine biosynthesis; Alanine, aspartate and glutamate metabolism; Valine, leucine and isoleucine degradation; beta-Alanine metabolism
